Pathway: Aminobenzoate degradation - Methanolacinia petrolearia
KEGG pathway mpi00627
Organism: Methanolacinia petrolearia (Prokaryotes > Archaea > Methanobacteriota > Methanolacinia)
Derived from the reference map by orthology, which does not show that the pathway is active here.
Class: Metabolism > Xenobiotics biodegradation and metabolism

Reactions
- Benzoyl phosphate => Benzoate. Benzoyl phosphate + H2O <=> Benzoate + Orthophosphate (R01421, EC 3.6.1.7). Catalysed by acylphosphatase: Mpet_0408.
- Vanillate => 3,4-Dihydroxybenzoate. Vanillate + Cob(I)alamin <=> 3,4-Dihydroxybenzoate + Methylcobalamin (R07668, EC 2.1.1.382). Catalysed by methoxylated aromatic compound---corrinoid protein Co-methyltransferase: Mpet_2558.
- Phenol => 4-Hydroxybenzoate. 4-Hydroxybenzoate <=> Phenol + CO2 (R01238, EC 4.1.1.61). Catalysed by flavin prenyltransferase: Mpet_1885.
